2-Oxopent-4-enoate Metabolism (SMP0645461, PW685806)

Organism: Plesiomonas shigelloides 302-73
Category: Metabolite Pathway / Metabolic
Propagated by homology from SMP0001904

Description:
The pathway starts with trans-cinnamate interacting with a hydrogen ion, an oxygen molecule, and a NADH through a cinnamate dioxygenase resulting in a NAD and a cis-3-(3-Carboxyethenyl)-3,5-cyclohexadiene-1,2-diol which then interact together through a 2,3-dihydroxy-2,3-dihydrophenylpropionate dehydrogenase resulting in the release of a hydrogen ion, an NADH molecule and a 2,3 dihydroxy-trans-cinnamate. The second way by which the 2,3 dihydroxy-trans-cinnamate is acquired is through a 3-hydroxy-trans-cinnamate interacting with a hydrogen ion, a NADH and an oxygen molecule through a 3-(3-hydroxyphenyl)propionate 2-hydroxylase resulting in the release of a NAD molecule, a water molecule and a 2,3-dihydroxy-trans-cinnamate. The compound 2,3 dihydroxy-trans-cinnamate then interacts with an oxygen molecule through a 2,3-dihydroxyphenylpropionate 1,2-dioxygenase resulting in a hydrogen ion and a 2-hydroxy-6-oxonona-2,4,7-triene-1,9-dioate. The latter compound then interacts with a water molecule through a 2-hydroxy-6-oxononatrienedioate hydrolase resulting in a release of a hydrogen ion, a fumarate molecule and (2Z)-2-hydroxypenta-2,4-dienoate. The latter compound reacts spontaneously to isomerize into a 2-oxopent-4-enoate. This compound is then hydrated through a 2-oxopent-4-enoate hydratase resulting in a 4-hydroxy-2-oxopentanoate. This compound then interacts with a 4-hydroxy-2-ketovalerate aldolase resulting in the release of a pyruvate, and an acetaldehyde. The acetaldehyde then interacts with a coenzyme A and a NAD molecule through a acetaldehyde dehydrogenase resulting in a hydrogen ion, a NADH and an acetyl-coa which can be incorporated into the TCA cycle

Reactions among these elements:
1. (2Z)-2-hydroxypenta-2,4-dienoate => 2-oxopent-4-enoate
2. 2-Hydroxy-2,4-pentadienoate => 2-oxopent-4-enoate

Proteins:
Protease 3; Oxidoreductase; 2-isopropylmalate synthase; 4-hydroxy-tetrahydrodipicolinate synthase; 2-octaprenyl-6-methoxyphenol hydroxylase

Genes in the diagram:
PLESHI_14176, PLESHI_04292, PLESHI_13278, PLESHI_12560, PLESHI_09669, PLESHI_03761, PLESHI_16797, PLESHI_11700, leuA, dapA, PLESHI_13961

Compounds and other labels in the diagram:
(2Z)-2-hydroxypenta-2,4-dienoate; 2-Hydroxy-2,4-pentadienoate; 2-Hydroxy-3-(4-hydroxyphenyl)propenoic acid; 2-Hydroxy-6-ketononadienedicarboxylate; 2-Hydroxy-6-ketononatrienedioate; 2-oxopent-4-enoate; 3-(2,3-dihydroxyphenyl)propanoate; 3-(3-Hydroxyphenyl)propanoic acid; 4-hydroxy-2-oxopentanoate; Acetaldehyde; Acetyl-CoA; cis-3-(3-Carboxyethenyl)-3,5-cyclohexadiene-1,2-diol; Coenzyme A; Disulfide ; Fumaric acid; Hydrogen Ion; m-Coumaric acid; NAD; NADH; NAD  H+; Oxygen; Protein; Pyridine; Pyruvic acid; Succinic acid; trans-Cinnamic acid; Water